(S)-allantoin degradation in Oryza meyeriana var. granulata

Class: Nitrogen metabolism. Proteins placed by automatic annotation (unreviewed entries).

Sub-pathway: allantoate from (S)-allantoin
Step 1 of 1: allantoinase (EC 3.5.2.5). Genes: E2562_005222 (A0A6G1BTF6)
  (S)-allantoin + H2O = allantoate + H(+) [RHEA:17029]
